# Mismatch repair - Nitrososphaera viennensis
KEGG pathway nvn03430
Organism: Nitrososphaera viennensis (Prokaryotes > Archaea > Nitrososphaerota > Nitrososphaera)
Genes are placed on KEGG's reference pathway by orthology. The organism may not use every step.
Class: Genetic Information Processing > Replication and repair

[Genes]
* uvrD (NVIE_009140): putative UvrD/REP helicase [K03657; EC 5.6.2.4]
* NVIE_004570: hypothetical protein [K07462; EC 3.1.-.-]
* NVIE_010490: putative phosphoesterase, DHHA1 [K07462; EC 3.1.-.-]
* NVIE_010130: DNA adenine methylase [K06223; EC 2.1.1.72]
* pcn (NVIE_027080): DNA polymerase sliding clamp [K04802]
* lig (NVIE_008430): DNA ligase [K10747; EC 6.5.1.1, 6.5.1.6, 6.5.1.7]
